Organism: Nonomuraea rubra. Proteins placed by automatic annotation (unreviewed entries).

Sub-pathway: acetyl-CoA from acetate
Step 1 of 2: acetate kinase (EC 2.7.2.1). Genes: ackA (HD593_007043, A0A7X0NZ05), ackA (HD593_005940, A0A7X0U196)
  acetate + ATP = acetyl phosphate + ADP [RHEA:11352]
Step 2 of 2: phosphate acetyltransferase (EC 2.3.1.8). Genes: HD593_005939 (A0A7X0U177)
  acetyl-CoA + phosphate = acetyl phosphate + CoA [RHEA:19521]

Pathway: acetyl-CoA biosynthesis (metabolic intermediate biosynthesis) in Nonomuraea rubra.
